Organism: Chenopodium quinoa
Source: MapMan bin assignment (MapMan store resource 546)

Subunit alpha (2):
aur62021363-ra, aur62033275-ra

Subunit beta (4):
aur62003118-ra, aur62007935-ra, aur62018251-ra, aur62037753-ra

MapMan bin: Cellular respiration > oxidative phosphorylation > cytochrome c reductase complex > peptidase component MPP heterodimer
Identifier: 2.4.3.3
Parent bin: Cellular respiration > oxidative phosphorylation > cytochrome c reductase complex
Child terms with annotated genes: Cellular respiration > oxidative phosphorylation > cytochrome c reductase complex > peptidase component MPP heterodimer > subunit alpha (2); Cellular respiration > oxidative phosphorylation > cytochrome c reductase complex > peptidase component MPP heterodimer > subunit beta (4)
